Cebpa
Organism: Rattus norvegicus (translated from human by orthology)
Identifier: P05554
Protein name: CCAAT/enhancer-binding protein alpha

Regulation collected from pathway and interaction resources:
Phosphorylation at Ser21 by Cdk1 [PhosphoSite, RLIMS-P, Sparser; PMID 22797303, 23647051]; Mapk3 [KEA, PhosphoSite, SIGNOR, phosphoELM; PMID 14701740]; Mapk1 [KEA, PhosphoSite, SIGNOR, phosphoELM; PMID 14701740]; Prkcd [SIGNOR; PMID 23814099]; Mapk1 [SIGNOR; PMID 14701740]; Prkcd [SIGNOR, Sparser; PMID 23814099]
Sumoylation at Lys159 by Ube2i [SIGNOR; PMID 12511558]; Sumo2 [HPRD; PMID 12511558]; F1LN30 [HPRD; PMID 12511558]
Phosphorylation at Ser193 by A6K295 [PhosphoSite]; Cdk1 [PhosphoSite]; A0A8I6A6S0 [PhosphoSite]
Phosphorylation at Thr222 by Gsk3a [PhosphoSite]
Phosphorylation at Thr226 by Gsk3a [PhosphoSite]
Phosphorylation at Ser230 by Gsk3a [KEA; PMID 10567568]; Gsk3b [KEA; PMID 10567568]
Phosphorylation at Ser248 by Prkca [PhosphoSite]